Organism: Aquabacterium soli. Proteins placed by automatic annotation (unreviewed entries).

Sub-pathway: UMP from uracil
Step 1 of 1: uracil phosphoribosyltransferase (EC 2.4.2.9). Genes: upp (EIP75_07005, A0A3R8S4I4)
  UMP + diphosphate = 5-phospho-alpha-D-ribose 1-diphosphate + uracil [RHEA:13017]

Pathway: UMP biosynthesis via salvage pathway (pyrimidine metabolism) in Aquabacterium soli.
